Transport, Inner Membrane in Actinophytocola xinjiangensis CGMCC 4 4663
Subsystem of EMBL GEMs Actinophytocola xinjiangensis CGMCC 4 4663, a genome-scale metabolic model of Actinophytocola xinjiangensis CGMCC 4 4663. It holds 114 reactions and 85 genes.
The model file names no subsystems; reactions are grouped by the subsystem or pathway that their identifiers have in BiGG, VMH, KEGG or MetaCyc, so a group may be only a fragment of its pathway.

reaction | equation | compartment | EC | gene rule | PMID
12DGR180tipp: 1,2 diacylglycerol transport via flipping (periplasm to cytoplasm, n-C18:0) | 1,2-Diacyl-sn-glycerol (dioctadecanoyl, n-C18:0) [periplasm] → 1,2-Diacyl-sn-glycerol (dioctadecanoyl, n-C18:0) [cytosol] | several | - | - | -
12DGR181tipp: 1,2 diacylglycerol transport via flipping (periplasm to cytoplasm, n-C18:1) | 1,2-Diacyl-sn-glycerol (dioctadec-11-enoyl, n-C18:1) [periplasm] → 1,2-Diacyl-sn-glycerol (dioctadec-11-enoyl, n-C18:1) [cytosol] | several | - | - | -
2AGPE120tipp: 2-Acyl-sn-glycero-3-phosphoethanolamine (n-C12:0) transporter via facilitated diffusion (periplasm) | 2-Acyl-sn-glycero-3-phosphoethanolamine (n-C12:0) [periplasm] → 2-Acyl-sn-glycero-3-phosphoethanolamine (n-C12:0) [cytosol] | several | - | - | -
2AGPE140tipp: 2-Acyl-sn-glycero-3-phosphoethanolamine (n-C14:0) transporter via facilitated diffusion (periplasm) | 2-Acyl-sn-glycero-3-phosphoethanolamine (n-C14:0) [periplasm] → 2-Acyl-sn-glycero-3-phosphoethanolamine (n-C14:0) [cytosol] | several | - | - | -
2AGPE141tipp: 2-Acyl-sn-glycero-3-phosphoethanolamine (n-C14:1) transporter via facilitated diffusion (periplasm) | 2-Acyl-sn-glycero-3-phosphoethanolamine (n-C14:1) [periplasm] → 2-Acyl-sn-glycero-3-phosphoethanolamine (n-C14:1) [cytosol] | several | - | - | -
2AGPE160tipp: 2-Acyl-sn-glycero-3-phosphoethanolamine (n-C16:0) transporter via facilitated diffusion (periplasm) | 2-Acyl-sn-glycero-3-phosphoethanolamine (n-C16:0) [periplasm] → 2-Acyl-sn-glycero-3-phosphoethanolamine (n-C16:0) [cytosol] | several | - | - | -
2AGPE161tipp: 2-Acyl-sn-glycero-3-phosphoethanolamine (n-C16:1) transporter via facilitated diffusion (periplasm) | 2-Acyl-sn-glycero-3-phosphoethanolamine (n-C16:1) [periplasm] → 2-Acyl-sn-glycero-3-phosphoethanolamine (n-C16:1) [cytosol] | several | - | - | -
2AGPE180tipp: 2-Acyl-sn-glycero-3-phosphoethanolamine (n-C18:0) transporter via facilitated diffusion (periplasm) | 2-Acyl-sn-glycero-3-phosphoethanolamine (n-C18:0) [periplasm] → 2-Acyl-sn-glycero-3-phosphoethanolamine (n-C18:0) [cytosol] | several | - | - | -
2AGPE181tipp: 2-Acyl-sn-glycero-3-phosphoethanolamine (n-C18:1) transporter via facilitated diffusion (periplasm) | 2-Acyl-sn-glycero-3-phosphoethanolamine (n-C18:1) [periplasm] → 2-Acyl-sn-glycero-3-phosphoethanolamine (n-C18:1) [cytosol] | several | - | - | -
2AGPG120tipp: 2-Acyl-sn-glycero-3-phosphoglycerol (n-C12:0) transporter via facilitated diffusion (periplasm) | 2-Acyl-sn-glycero-3-phosphoglycerol (n-C12:0) [periplasm] → 2-Acyl-sn-glycero-3-phosphoglycerol (n-C12:0) [cytosol] | several | - | - | -
2AGPG140tipp: 2-Acyl-sn-glycero-3-phosphoglycerol (n-C14:0) transporter via facilitated diffusion (periplasm) | 2-Acyl-sn-glycero-3-phosphoglycerol (n-C14:0) [periplasm] → 2-Acyl-sn-glycero-3-phosphoglycerol (n-C14:0) [cytosol] | several | - | - | -
2AGPG141tipp: 2-Acyl-sn-glycero-3-phosphoglycerol (n-C14:1) transporter via facilitated diffusion (periplasm) | 2-Acyl-sn-glycero-3-phosphoglycerol (n-C14:1) [periplasm] → 2-Acyl-sn-glycero-3-phosphoglycerol (n-C14:1) [cytosol] | several | - | - | -
2AGPG160tipp: 2-Acyl-sn-glycero-3-phosphoglycerol (n-C16:0) transporter via facilitated diffusion (periplasm) | 2-Acyl-sn-glycero-3-phosphoglycerol (n-C16:0) [periplasm] → 2-Acyl-sn-glycero-3-phosphoglycerol (n-C16:0) [cytosol] | several | - | - | -
2AGPG161tipp: 2-Acyl-sn-glycero-3-phosphoglycerol (n-C16:1) transporter via facilitated diffusion (periplasm) | 2-Acyl-sn-glycero-3-phosphoglycerol (n-C16:1) [periplasm] → 2-Acyl-sn-glycero-3-phosphoglycerol (n-C16:1) [cytosol] | several | - | - | -
2AGPG180tipp: 2-Acyl-sn-glycero-3-phosphoglycerol (n-C18:0) transporter via facilitated diffusion (periplasm) | 2-Acyl-sn-glycero-3-phosphoglycerol (n-C18:0) [periplasm] → 2-Acyl-sn-glycero-3-phosphoglycerol (n-C18:0) [cytosol] | several | - | - | -
2AGPG181tipp: 2-Acyl-sn-glycero-3-phosphoglycerol (n-C18:1) transporter via facilitated diffusion (periplasm) | 2-Acyl-sn-glycero-3-phosphoglycerol (n-C18:1) [periplasm] → 2-Acyl-sn-glycero-3-phosphoglycerol (n-C18:1) [cytosol] | several | - | - | -
2DHGLCNkt_tpp: 2DHGLCNkt tpp | H+ [periplasm] + 2-Dehydro-D-gluconate [periplasm] → H+ [cytosol] + 2-Dehydro-D-gluconate [cytosol] | several | - | - | -
4HBALDt2pp: 4-hydroxybenzoaldehyde transport in via proton symport  (periplasm) | H+ [periplasm] + 4-Hydroxybenzaldehyde [periplasm] → H+ [cytosol] + 4-Hydroxybenzaldehyde [cytosol] | several | - | - | -
4HOXPACt2pp: 4 hydroxyphenylacetate transport in via proton symport periplasm | H+ [periplasm] + 4-Hydroxyphenylacetate [periplasm] → H+ [cytosol] + 4-Hydroxyphenylacetate [cytosol] | several | - | WP_075133704.1 | -
ACt2rpp: Acetate reversible transport via proton symport (periplasm) | Acetate [periplasm] + H+ [periplasm] ⇌ Acetate [cytosol] + H+ [cytosol] | several | - | WP_075136857.1 | -
ACt4pp: Na+/Acetate symport (periplasm) | Acetate [periplasm] + Sodium [periplasm] ⇌ Acetate [cytosol] + Sodium [cytosol] | several | - | WP_075136857.1 or WP_075136860.1 | -
ADNt2pp: Adenosine transport in via proton symport (periplasm) | Adenosine [periplasm] + H+ [periplasm] ⇌ Adenosine [cytosol] + H+ [cytosol] | several | - | - | -
ALAALAabcpp: D-alanyl-D-alanine (DalaDala) transport via ABC system (periplasm) | ATP [cytosol] + H2O [cytosol] + D-Alanyl-D-alanine [periplasm] → ADP [cytosol] + D-Alanyl-D-alanine [cytosol] + H+ [cytosol] + Phosphate [cytosol] | several | - | (WP_075131085.1 and WP_075131086.1 and WP_075131087.1 and WP_075131444.1 and WP_075133638.1) or (WP_075131086.1 and WP_075131087.1 and WP_075131089.1 and WP_075131444.1 and WP_075133923.1) or (WP_075131086.1 and WP_075131087.1 and WP_075131089.1 and WP_075131444.1 and WP_075136935.1) or (WP_075131086.1 and WP_075131087.1 and WP_075131444.1 and WP_075133638.1 and WP_075136935.1) or (WP_075131086.1 and WP_075131089.1 and WP_075131444.1 and WP_075132592.1 and WP_075136935.1) or (WP_075131257.1 and WP_075133219.1 and WP_075135529.1 and WP_075135530.1 and WP_075135532.1) | -
ARGabcpp: L-arginine transport via ABC system (periplasm) | ATP [cytosol] + H2O [cytosol] + L-Arginine [periplasm] → ADP [cytosol] + L-Arginine [cytosol] + H+ [cytosol] + Phosphate [cytosol] | several | 3.6.3.21 | WP_075134422.1 and WP_075135337.1 | -
ASO3t4pp: Arsenite transporter via sodium antiport (periplasm) | Arsenite [cytosol] + Sodium [periplasm] → Sodium [cytosol] + Arsenite [periplasm] | several | - | WP_075134087.1 | -
ASO3t8pp: Arsenite efflux via ATP hydrolysis (periplasm) | Arsenite [cytosol] + ATP [cytosol] + H2O [cytosol] → ADP [cytosol] + H+ [cytosol] + Phosphate [cytosol] + Arsenite [periplasm] | several | 3.6.3.16 | WP_075137358.1 | -
BUTSO3abcpp: Butanesulfonate transport via ABC system (periplasm) | ATP [cytosol] + H2O [cytosol] + Butanesulfonate [periplasm] → ADP [cytosol] + Butanesulfonate [cytosol] + H+ [cytosol] + Phosphate [cytosol] | several | - | (WP_075132144.1 and WP_075136570.1 and WP_075136571.1) or (WP_075135319.1 and WP_075136228.1 and WP_084735354.1) or (WP_075136570.1 and WP_075136571.1 and WP_084735474.1) | -
BUTt2rpp: Butyrate transport via proton symport, reversible (periplasm) | Butyrate (n-C4:0) [periplasm] + H+ [periplasm] ⇌ Butyrate (n-C4:0) [cytosol] + H+ [cytosol] | several | - | WP_075136857.1 | -
BUTt4pp: Butyrate transport via sodium symport (periplasm) | Butyrate (n-C4:0) [periplasm] + Sodium [periplasm] → Butyrate (n-C4:0) [cytosol] + Sodium [cytosol] | several | - | WP_075136857.1 | -
BZt1pp: Benzoate transport in via proton symport (periplasm) | H+ [periplasm] + Benzoate [periplasm] → H+ [cytosol] + Benzoate [cytosol] | several | - | WP_084734738.1 | -
CA2abcpp: Calcium transport via ABC system (periplasm) | ATP [cytosol] + H2O [cytosol] + Calcium [periplasm] → ADP [cytosol] + Calcium [cytosol] + H+ [cytosol] + Phosphate [cytosol] | several | 3.6.3.8 | WP_075131707.1 | -
CELBpts: Cellobiose transport via PEPPyr PTS | Phosphoenolpyruvate [cytosol] + Cellobiose [extracellular space] → Pyruvate [cytosol] + 6pgg c [cytosol] | several | - | - | -
PYRt2rpp: Pyruvate reversible transport via proton symport (periplasm) | H+ [periplasm] + Pyruvate [periplasm] ⇌ H+ [cytosol] + Pyruvate [cytosol] | several | - | WP_075136857.1 | -
CGLYabcpp: L-Cysteinylglycine (Cys-Gly) transport via ABC system (periplasm) | ATP [cytosol] + H2O [cytosol] + Cys-Gly [periplasm] → ADP [cytosol] + Cys-Gly [cytosol] + H+ [cytosol] + Phosphate [cytosol] | several | - | WP_075131257.1 and WP_075133219.1 and WP_075135529.1 and WP_075135530.1 and WP_075135532.1 | -
CRNDt2rpp: D-carnitine outward transport (H+ antiport) | D-Carnitine [periplasm] + H+ [periplasm] ⇌ D-Carnitine [cytosol] + H+ [cytosol] | several | - | WP_075137144.1 | -
CRNt2rpp: L-carnitine outward transport (H+ antiport) | L-Carnitine [periplasm] + H+ [periplasm] ⇌ L-Carnitine [cytosol] + H+ [cytosol] | several | - | WP_075137144.1 | -
CTBTabcpp: Crotonobetaine transport via ABC system (periplasm) | ATP [cytosol] + H2O [cytosol] + Crotonobetaine [periplasm] → ADP [cytosol] + Crotonobetaine [cytosol] + H+ [cytosol] + Phosphate [cytosol] | several | - | - | -
CTBTt2rpp: Cronobetaine outward transport (H+ antiport) | Crotonobetaine [periplasm] + H+ [periplasm] ⇌ Crotonobetaine [cytosol] + H+ [cytosol] | several | - | WP_075137144.1 | -
CYStpp: L-cysteine export via facilitated transport | L-Cysteine [cytosol] → L-Cysteine [periplasm] | several | - | WP_075135478.1 | -
CYTDt2pp: Cytidine transport in via proton symport (periplasm) | Cytidine [periplasm] + H+ [periplasm] ⇌ Cytidine [cytosol] + H+ [cytosol] | several | - | - | -
ETHSO3abcpp: Ethanesulfonate transport via ABC system (periplasm) | ATP [cytosol] + H2O [cytosol] + Ethanesulfonate [periplasm] → ADP [cytosol] + Ethanesulfonate [cytosol] + H+ [cytosol] + Phosphate [cytosol] | several | - | (WP_075132144.1 and WP_075136570.1 and WP_075136571.1) or (WP_075136570.1 and WP_075136571.1 and WP_084735474.1) | -
FACOAL40It2pp: Fatty-acid--CoA ligase (isobutanoate transport via vectoral Co-A coupling) | ATP [cytosol] + CoA [cytosol] + H+ [periplasm] + Isobutyrate [periplasm] → AMP [cytosol] + H+ [cytosol] + Diphosphate [cytosol] + Isobutyryl-CoA [cytosol] | several | - | WP_075137730.1 | -
FACOAL40t2pp: Fatty-acid--CoA ligase (butanoate transport via vectoral Co-A coupling) | ATP [cytosol] + CoA [cytosol] + Butyrate (n-C4:0) [periplasm] + H+ [periplasm] → AMP [cytosol] + Butanoyl-CoA [cytosol] + H+ [cytosol] + Diphosphate [cytosol] | several | - | WP_075137730.1 | -
FE3Gabcpp: Iron (III) transport via ABC system (GTP) (periplasm) | GTP [cytosol] + H2O [cytosol] + Fe3+ [periplasm] → Fe3+ [cytosol] + GDP [cytosol] + H+ [cytosol] + Phosphate [cytosol] | several | - | WP_075134958.1 | -
FEENTER2tpp: Enterochelin transport2 via ABC system periplasm | ATP [cytosol] + Enterochelin [cytosol] + H2O [cytosol] → ADP [cytosol] + H+ [cytosol] + Phosphate [cytosol] + Enterochelin [periplasm] | several | - | WP_084735520.1 | -
FEENTERtpp: Enterochelin transport (secretion) | Enterochelin [cytosol] + H+ [periplasm] → H+ [cytosol] + Enterochelin [periplasm] | several | - | WP_084735126.1 | -
GALabcpp: D-galactose transport via ABC system (periplasm) | ATP [cytosol] + H2O [cytosol] + D-Galactose [periplasm] → ADP [cytosol] + D-Galactose [cytosol] + H+ [cytosol] + Phosphate [cytosol] | several | 3.6.3.17 | (WP_075132394.1 and WP_075132395.1 and WP_075132396.1 and WP_075132397.1) or (WP_075132394.1 and WP_075132395.1 and WP_075132397.1 and WP_075132884.1) or (WP_075132394.1 and WP_075132396.1 and WP_075132397.1 and WP_075134500.1) | -
GALt2pp: D-galactose transport in via proton symport (periplasm) | D-Galactose [periplasm] + H+ [periplasm] → D-Galactose [cytosol] + H+ [cytosol] | several | - | WP_075131868.1 or WP_075137811.1 | -
GLCt2pp: D-glucose transport in via proton symport (periplasm) | D-Glucose [periplasm] + H+ [periplasm] → D-Glucose [cytosol] + H+ [cytosol] | several | - | WP_075131868.1 or WP_075137811.1 | -
GLNabcpp: L-glutamine transport via ABC system (periplasm) | ATP [cytosol] + H2O [cytosol] + L-Glutamine [periplasm] → ADP [cytosol] + L-Glutamine [cytosol] + H+ [cytosol] + Phosphate [cytosol] | several | 3.6.3.21 | (WP_075134422.1 and WP_075135337.1) or (WP_075134421.1 and WP_075135337.1 and WP_075135411.1) or (WP_075132526.1 and WP_075132528.1 and WP_075132529.1 and WP_075132530.1 and WP_084734795.1) | -
GLUabcpp: L-glutamate transport via ABC system (periplasm) | ATP [cytosol] + H2O [cytosol] + L-Glutamate [periplasm] → ADP [cytosol] + L-Glutamate [cytosol] + H+ [cytosol] + Phosphate [cytosol] | several | 3.6.3.21 | - | -
GLYBt2pp: Glycine betaine transport via proton symport (periplasm) | Glycine betaine [periplasm] + H+ [periplasm] → Glycine betaine [cytosol] + H+ [cytosol] | several | - | WP_075137144.1 | -
GLYC3Pt6pp: Glycerol-3-phosphate : phosphate antiporter (periplasm) | Phosphate [cytosol] + Glycerol 3-phosphate [periplasm] → Glycerol 3-phosphate [cytosol] + Phosphate [periplasm] | several | - | - | -
GLYCLTt2rpp: Glycolate transport via proton symport, reversible (periplasm) | Glycolate [periplasm] + H+ [periplasm] ⇌ Glycolate [cytosol] + H+ [cytosol] | several | - | - | -
GLYCLTt4pp: Glycolate transport via sodium symport (periplasm) | Glycolate [periplasm] + Sodium [periplasm] → Glycolate [cytosol] + Sodium [cytosol] | several | - | WP_075136857.1 or WP_075136860.1 | -
H2Otpp: H2O transport via diffusion (periplasm) | H2O [periplasm] ⇌ H2O [cytosol] | several | - | none (spontaneous) | -
HEXt2rpp: Hexanoate transport via proton symport, reversible (periplasm) | H+ [periplasm] + Hexanoate (n-C6:0) [periplasm] ⇌ H+ [cytosol] + Hexanoate (n-C6:0) [cytosol] | several | - | - | -
INOSTt4pp: Na+/myo-inositol symporter (periplasm) | Myo-Inositol [periplasm] + Sodium [periplasm] → Myo-Inositol [cytosol] + Sodium [cytosol] | several | - | WP_075132100.1 | -
ISETACabcpp: Isethionate transport via ABC system (periplasm) | ATP [cytosol] + H2O [cytosol] + Isethionic acid [periplasm] → ADP [cytosol] + H+ [cytosol] + Isethionic acid [cytosol] + Phosphate [cytosol] | several | - | (WP_075132144.1 and WP_075136570.1 and WP_075136571.1) or (WP_075135319.1 and WP_075136228.1 and WP_084735354.1) or (WP_075136570.1 and WP_075136571.1 and WP_084735474.1) | -
LCTSt3ipp: Lactose transport via proton aniport (periplasm) | Lactose [cytosol] + H+ [periplasm] → H+ [cytosol] + Lactose [periplasm] | several | - | WP_075134984.1 | -
LEUabcpp: L-leucine transport via ABC system (periplasm) | ATP [cytosol] + H2O [cytosol] + L-Leucine [periplasm] → ADP [cytosol] + H+ [cytosol] + L-Leucine [cytosol] + Phosphate [cytosol] | several | - | (WP_075132566.1 and WP_075133846.1 and WP_075134009.1 and WP_075134010.1) or (WP_075132198.1 and WP_075133845.1 and WP_075134009.1 and WP_075135227.1 and WP_075135228.1) or (WP_075132526.1 and WP_075132528.1 and WP_075132529.1 and WP_075132530.1 and WP_084734795.1) or (WP_075133846.1 and WP_075133847.1 and WP_075134009.1 and WP_075134010.1 and WP_075135280.1) | -
M_XYLtpp: XYLtpp | M-Xylene [periplasm] ⇌ M-Xylene [cytosol] | several | - | - | -
PA120abcpp: Phosphatidate transport via ABC system (n-C12:0, periplasm) | ATP [cytosol] + H2O [cytosol] + 1,2-didodecanoyl-sn-glycerol 3-phosphate [cytosol] → ADP [cytosol] + H+ [cytosol] + Phosphate [cytosol] + 1,2-didodecanoyl-sn-glycerol 3-phosphate [periplasm] | several | - | WP_075130737.1 or WP_075133940.1 | -
PA140abcpp: Phosphatidate transport via ABC system (n-C14:0, periplasm) | ATP [cytosol] + H2O [cytosol] + 1,2-ditetradecanoyl-sn-glycerol 3-phosphate [cytosol] → ADP [cytosol] + H+ [cytosol] + Phosphate [cytosol] + 1,2-ditetradecanoyl-sn-glycerol 3-phosphate [periplasm] | several | - | WP_075130737.1 or WP_075133940.1 | -
PA180abcpp: Phosphatidate transport via ABC system (n-C18:0, periplasm) | ATP [cytosol] + H2O [cytosol] + 1,2-dioctadecanoyl-sn-glycerol 3-phosphate [cytosol] → ADP [cytosol] + H+ [cytosol] + Phosphate [cytosol] + 1,2-dioctadecanoyl-sn-glycerol 3-phosphate [periplasm] | several | - | WP_075130737.1 or WP_075133940.1 | -
PA181abcpp: Phosphatidate transport via ABC system (n-C18:1, periplasm) | ATP [cytosol] + H2O [cytosol] + 1,2-dioctadec-11-enoyl-sn-glycerol 3-phosphate [cytosol] → ADP [cytosol] + H+ [cytosol] + Phosphate [cytosol] + 1,2-dioctadec-11-enoyl-sn-glycerol 3-phosphate [periplasm] | several | - | WP_075130737.1 or WP_075133940.1 | -
PACt3: Phenylacetic acid transport via sodium symport MSF | Sodium [periplasm] + Phenylacetic acid [periplasm] ⇌ Sodium [cytosol] + Phenylacetic acid [cytosol] | several | - | - | -
PE120abcpp: Phosphatidylethanolamine transport via ABC system (n-C12:0, periplasm) | ATP [cytosol] + H2O [cytosol] + Phosphatidylethanolamine (didodecanoyl, n-C12:0) [cytosol] → ADP [cytosol] + H+ [cytosol] + Phosphate [cytosol] + Phosphatidylethanolamine (didodecanoyl, n-C12:0) [periplasm] | several | - | WP_075130737.1 or WP_075133940.1 or WP_084735387.1 | -
PE140abcpp: Phosphatidylethanolamine transport via ABC system (n-C14:0, periplasm) | ATP [cytosol] + H2O [cytosol] + Phosphatidylethanolamine (ditetradecanoyl, n-C14:0) [cytosol] → ADP [cytosol] + H+ [cytosol] + Phosphate [cytosol] + Phosphatidylethanolamine (ditetradecanoyl, n-C14:0) [periplasm] | several | - | WP_075130737.1 or WP_075133940.1 | -
PE141abcpp: Phosphatidylethanolamine transport via ABC system (n-C14:1, periplasm) | ATP [cytosol] + H2O [cytosol] + Phosphatidylethanolamine (ditetradec-7-enoyl, n-C14:1) [cytosol] → ADP [cytosol] + H+ [cytosol] + Phosphate [cytosol] + Phosphatidylethanolamine (ditetradec-7-enoyl, n-C14:1) [periplasm] | several | - | WP_075130737.1 or WP_075133940.1 | -
PE160abcpp: Phosphatidylethanolamine transport via ABC system (n-C16:0, periplasm) | ATP [cytosol] + H2O [cytosol] + Phosphatidylethanolamine (dihexadecanoyl, n-C16:0) [cytosol] → ADP [cytosol] + H+ [cytosol] + Phosphate [cytosol] + Phosphatidylethanolamine (dihexadecanoyl, n-C16:0) [periplasm] | several | - | WP_075130737.1 or WP_075133940.1 or WP_084735387.1 | -
PE161abcpp: Phosphatidylethanolamine transport via ABC system (n-C16:1, periplasm) | ATP [cytosol] + H2O [cytosol] + Phosphatidylethanolamine (dihexadec-9enoyl, n-C16:1) [cytosol] → ADP [cytosol] + H+ [cytosol] + Phosphate [cytosol] + Phosphatidylethanolamine (dihexadec-9enoyl, n-C16:1) [periplasm] | several | - | WP_075130737.1 or WP_075133940.1 or WP_084735387.1 | -
PE180abcpp: Phosphatidylethanolamine transport via ABC system (n-C18:0, periplasm) | ATP [cytosol] + H2O [cytosol] + Phosphatidylethanolamine (dioctadecanoyl, n-C18:0) [cytosol] → ADP [cytosol] + H+ [cytosol] + Phosphate [cytosol] + Phosphatidylethanolamine (dioctadecanoyl, n-C18:0) [periplasm] | several | - | WP_075130737.1 or WP_075133940.1 or WP_084735387.1 | -
PE181abcpp: Phosphatidylethanolamine transport via ABC system (n-C18:1, periplasm) | ATP [cytosol] + H2O [cytosol] + Phosphatidylethanolamine (dioctadec-11-enoyl, n-C18:1) [cytosol] → ADP [cytosol] + H+ [cytosol] + Phosphate [cytosol] + Phosphatidylethanolamine (dioctadec-11-enoyl, n-C18:1) [periplasm] | several | - | WP_075130737.1 or WP_075133940.1 or WP_084735387.1 | -
PG120abcpp: Phosphatidylglycerol transport via ABC system (n-C12:0, periplasm) | ATP [cytosol] + H2O [cytosol] + Phosphatidylglycerol (didodecanoyl, n-C12:0) [cytosol] → ADP [cytosol] + H+ [cytosol] + Phosphate [cytosol] + Phosphatidylglycerol (didodecanoyl, n-C12:0) [periplasm] | several | - | WP_075130737.1 or WP_075133940.1 | -
PG140abcpp: Phosphatidylglycerol transport via ABC system (n-C14:0, periplasm) | ATP [cytosol] + H2O [cytosol] + Phosphatidylglycerol (ditetradecanoyl, n-C14:0) [cytosol] → ADP [cytosol] + H+ [cytosol] + Phosphate [cytosol] + Phosphatidylglycerol (ditetradecanoyl, n-C14:0) [periplasm] | several | - | WP_075130737.1 or WP_075133940.1 | -
PG141abcpp: Phosphatidylglycerol transport via ABC system (n-C14:1, periplasm) | ATP [cytosol] + H2O [cytosol] + Phosphatidylglycerol (ditetradec-7-enoyl, n-C14:1) [cytosol] → ADP [cytosol] + H+ [cytosol] + Phosphate [cytosol] + Phosphatidylglycerol (ditetradec-7-enoyl, n-C14:1) [periplasm] | several | - | WP_075130737.1 or WP_075133940.1 | -
PG160abcpp: Phosphatidylglycerol transport via ABC system (n-C16:0, periplasm) | ATP [cytosol] + H2O [cytosol] + Phosphatidylglycerol (dihexadecanoyl, n-C16:0) [cytosol] → ADP [cytosol] + H+ [cytosol] + Phosphate [cytosol] + Phosphatidylglycerol (dihexadecanoyl, n-C16:0) [periplasm] | several | - | WP_075130737.1 or WP_075133940.1 | -
PG180abcpp: Phosphatidylglycerol transport via ABC system (n-C18:0, periplasm) | ATP [cytosol] + H2O [cytosol] + Phosphatidylglycerol (dioctadecanoyl, n-C18:0) [cytosol] → ADP [cytosol] + H+ [cytosol] + Phosphate [cytosol] + Phosphatidylglycerol (dioctadecanoyl, n-C18:0) [periplasm] | several | - | WP_075130737.1 or WP_075133940.1 | -
PG181abcpp: Phosphatidylglycerol transport via ABC system (n-C18:1, periplasm) | ATP [cytosol] + H2O [cytosol] + Phosphatidylglycerol (dioctadec-11-enoyl, n-C18:1) [cytosol] → ADP [cytosol] + H+ [cytosol] + Phosphate [cytosol] + Phosphatidylglycerol (dioctadec-11-enoyl, n-C18:1) [periplasm] | several | - | WP_075130737.1 or WP_075133940.1 | -
PGP141abcpp: Phosphatidylglycerophosphate transport via ABC system (n-C14:1, periplasm) | ATP [cytosol] + H2O [cytosol] + Phosphatidylglycerophosphate (ditetradec-7-enoyl, n-C14:1) [cytosol] → ADP [cytosol] + H+ [cytosol] + Phosphate [cytosol] + Phosphatidylglycerophosphate (ditetradec-7-enoyl, n-C14:1) [periplasm] | several | - | WP_075130737.1 or WP_075133940.1 | -
PGP160abcpp: Phosphatidylglycerophosphate transport via ABC system (n-C16:0, periplasm) | ATP [cytosol] + H2O [cytosol] + Phosphatidylglycerophosphate (dihexadecanoyl, n-C16:0) [cytosol] → ADP [cytosol] + H+ [cytosol] + Phosphate [cytosol] + Phosphatidylglycerophosphate (dihexadecanoyl, n-C16:0) [periplasm] | several | - | WP_075130737.1 or WP_075133940.1 or WP_084735387.1 | -
PGP161abcpp: Phosphatidylglycerophosphate transport via ABC system (n-C16:1, periplasm) | ATP [cytosol] + H2O [cytosol] + Phosphatidylglycerophosphate (dihexadec-9-enoyl, n-C16:1) [cytosol] → ADP [cytosol] + H+ [cytosol] + Phosphate [cytosol] + Phosphatidylglycerophosphate (dihexadec-9-enoyl, n-C16:1) [periplasm] | several | - | WP_075130737.1 or WP_075133940.1 or WP_084735387.1 | -
PGP181abcpp: Phosphatidylglycerophosphate transport via ABC system (n-C18:1, periplasm) | ATP [cytosol] + H2O [cytosol] + Phosphatidylglycerophosphate (dioctadec-11-enoyl, n-C18:1) [cytosol] → ADP [cytosol] + H+ [cytosol] + Phosphate [cytosol] + Phosphatidylglycerophosphate (dioctadec-11-enoyl, n-C18:1) [periplasm] | several | - | WP_075130737.1 or WP_075133940.1 or WP_084735387.1 | -
PHEMEabcpp: Protoheme transport via ABC system (periplasm) | ATP [cytosol] + H2O [cytosol] + Protoheme [cytosol] → ADP [cytosol] + H+ [cytosol] + Phosphate [cytosol] + Protoheme [periplasm] | several | 3.6.3.41 | - | -
PHENOLt2pp: Phenol transport in via proton symport (periplasm) | H+ [periplasm] + Phenol [periplasm] → H+ [cytosol] + Phenol [cytosol] | several | - | - | -
PPA_1pp: Inorganic diphosphatase (one proton translocation) (periplasm) | H2O [cytosol] + Diphosphate [cytosol] → 2 Phosphate [cytosol] + H+ [periplasm] | several | 3.6.1.1 | WP_075135609.1 | -
PROabcpp: L-proline transport via ABC system (periplasm) | ATP [cytosol] + H2O [cytosol] + L-Proline [periplasm] → ADP [cytosol] + H+ [cytosol] + Phosphate [cytosol] + L-Proline [cytosol] | several | - | WP_075132526.1 and WP_075132528.1 and WP_075132529.1 and WP_075132530.1 and WP_084734795.1 | -
PROt2rpp: L-proline reversible transport via proton symport (periplasm) | H+ [periplasm] + L-Proline [periplasm] ⇌ H+ [cytosol] + L-Proline [cytosol] | several | - | WP_075137144.1 | -
PROGLYabcpp: L-Prolinylglycine (Pro-Gly) transport via ABC system (periplasm) | ATP [cytosol] + H2O [cytosol] + L-Prolinylglycine [periplasm] → ADP [cytosol] + H+ [cytosol] + Phosphate [cytosol] + L-Prolinylglycine [cytosol] | several | - | WP_075131257.1 and WP_075133219.1 and WP_075135529.1 and WP_075135530.1 and WP_075135532.1 | -
PTRCabcpp: Putrescine transport via ABC system (periplasm) | ATP [cytosol] + H2O [cytosol] + Putrescine [periplasm] → ADP [cytosol] + H+ [cytosol] + Phosphate [cytosol] + Putrescine [cytosol] | several | 3.6.3.31 | WP_075133484.1 | -
P_XYLtpp: P XYLtpp | P-methyltoluene [periplasm] ⇌ P-methyltoluene [cytosol] | several | - | - | -
PYRt4pp: Pyruvate transport via sodium symport | Sodium [periplasm] + Pyruvate [periplasm] → Sodium [cytosol] + Pyruvate [cytosol] | several | - | WP_075136857.1 | -
RIBabcpp: D-ribose transport via ABC system (periplasm) | ATP [cytosol] + H2O [cytosol] + D-Ribose [periplasm] → ADP [cytosol] + H+ [cytosol] + Phosphate [cytosol] + D-Ribose [cytosol] | several | 3.6.3.17 | WP_084734739.1 or (WP_075132394.1 and WP_075132395.1 and WP_075132396.1) or (WP_075132394.1 and WP_075132395.1 and WP_075132396.1 and WP_075132397.1) or (WP_075132394.1 and WP_075132395.1 and WP_075132397.1 and WP_075132884.1) or (WP_075132394.1 and WP_075132396.1 and WP_075132397.1 and WP_075134500.1) | -
SALCHS4abcpp: Salmochelin S4 transport via ABC system periplasm | ATP [cytosol] + H2O [cytosol] + Salmochelin-S4 [cytosol] → ADP [cytosol] + H+ [cytosol] + Phosphate [cytosol] + Salmochelin-S4 [periplasm] | several | - | WP_084735520.1 | -
SKMt2pp: Shikimate transport in via proton symport (periplasm) | H+ [periplasm] + Shikimate [periplasm] → H+ [cytosol] + Shikimate [cytosol] | several | - | WP_084735086.1 | -
SPMDt3pp: Spermidine transport out via proton antiport (periplasm) | Spermidine [cytosol] + H+ [periplasm] → H+ [cytosol] + Spermidine [periplasm] | several | - | WP_075131430.1 | -
SULFACabcpp: Sulfoacetate transport via ABC system (periplasm) | ATP [cytosol] + H2O [cytosol] + Sulfoacetate [periplasm] → ADP [cytosol] + H+ [cytosol] + Phosphate [cytosol] + Sulfoacetate [cytosol] | several | - | (WP_075132144.1 and WP_075136570.1 and WP_075136571.1) or (WP_075136570.1 and WP_075136571.1 and WP_084735474.1) | -
TARTRDtpp: D Tartrate facilitated transport periplasm | D-tartrate [periplasm] ⇌ D-tartrate [cytosol] | several | - | - | -
XYLUt2pp: L-xylulose transport in via proton symport (periplasm) | H+ [periplasm] + L-Xylulose [periplasm] → H+ [cytosol] + L-Xylulose [cytosol] | several | - | WP_075136299.1 and WP_075136300.1 and WP_084735367.1 | -
ARBt2rpp: L-arabinose transport via proton symport (periplasm) | L-Arabinose [periplasm] + H+ [periplasm] ⇌ L-Arabinose [cytosol] + H+ [cytosol] | several | - | WP_075131862.1 | -
ARBt3ipp: L-arabinose transport via proton antiport (periplasm) | L-Arabinose [cytosol] + H+ [periplasm] → H+ [cytosol] + L-Arabinose [periplasm] | several | - | WP_075134984.1 | -
ASO4rt2rpp: Arsenate reversible transport via symport (periplasm) | H+ [periplasm] + Arsenate [periplasm] ⇌ Arsenate [cytosol] + H+ [cytosol] | several | - | WP_075136451.1 | -
ASO4t4pp: Arsenate transporter via sodium antiport (periplasm) | Arsenate [cytosol] + Sodium [periplasm] → Sodium [cytosol] + Arsenate [periplasm] | several | - | WP_075134087.1 | -
DARBt2rpp: D-arabinose transport via proton symport (periplasm) | H+ [periplasm] + D Arabinose [periplasm] → H+ [cytosol] + D Arabinose [cytosol] | several | - | WP_075131862.1 | -
DARBt3ipp: D-arabinose transport via proton antiport (periplasm) | H+ [periplasm] + D Arabinose [cytosol] → H+ [cytosol] + D Arabinose [periplasm] | several | - | WP_075134984.1 or WP_075136223.1 | -
GTHRDabc2pp: Glutathione export via ABC system (cytoplasm to periplasm) | ATP [cytosol] + Reduced glutathione [cytosol] + H2O [cytosol] → ADP [cytosol] + H+ [cytosol] + Phosphate [cytosol] + Reduced glutathione [periplasm] | several | - | WP_084735387.1 | -
GTHRDabcpp: Reduced glutathione via ABC system (periplasm) | ATP [cytosol] + H2O [cytosol] + Reduced glutathione [periplasm] → ADP [cytosol] + Reduced glutathione [cytosol] + H+ [cytosol] + Phosphate [cytosol] | several | - | (WP_075131089.1 and WP_075131258.1 and WP_075133449.1 and WP_075136218.1) or (WP_075131258.1 and WP_075131515.1 and WP_075133925.1 and WP_075136218.1) | -
LYSabcpp: L-lysine transport via ABC system (periplasm) | ATP [cytosol] + H2O [cytosol] + L-Lysine [periplasm] → ADP [cytosol] + H+ [cytosol] + L-Lysine [cytosol] + Phosphate [cytosol] | several | 3.6.3.21 | WP_075134422.1 and WP_075135337.1 | -
LYSt3pp: L-lysine transport out via proton antiport (cytoplasm to periplasm) | L-Lysine [cytosol] + H+ [periplasm] → H+ [cytosol] + L-Lysine [periplasm] | several | - | WP_075138529.1 | -
MELIBt2pp: Melibiose transport in via symport (periplasm) | H+ [periplasm] + Melibiose [periplasm] → H+ [cytosol] + Melibiose [cytosol] | several | - | WP_075132894.1 | -
MELIBt3ipp: Melibiose transport in via antiport (periplasm) | Melibiose [cytosol] + H+ [periplasm] → H+ [cytosol] + Melibiose [periplasm] | several | - | WP_075134984.1 | -
THRabcpp: L-threonine transport via ABC system (periplasm) | ATP [cytosol] + H2O [cytosol] + L-Threonine [periplasm] → ADP [cytosol] + H+ [cytosol] + Phosphate [cytosol] + L-Threonine [cytosol] | several | - | WP_075133846.1 and WP_075133847.1 and WP_075134009.1 and WP_075134010.1 and WP_075135280.1 | -
THRt2pp: L-threonine efflux transport via proton antiport (periplasm) | L-Threonine [cytosol] + H+ [periplasm] → H+ [cytosol] + L-Threonine [periplasm] | several | - | WP_075131466.1 | -